One subsystem of 2609963.3 (emmamglass/ProbioticsAndWomensHealth), a genome-scale metabolic model of Haemophilus seminalis: 25 reactions and 29 genes.
The model file names no subsystems; reactions are grouped by the subsystem or pathway that their identifiers have in BiGG, VMH, KEGG or MetaCyc, so a group may be only a fragment of its pathway.
Identifiers like hay:C3V42_04415 are KEGG genes, often of other species, which seem to stand in for this genome's matching genes.

1. 2-Phospho-D-glycerate 2,3-phosphomutase, EC 5.4.2.1, 5.4.2.11, 5.4.2.12
   3-Phosphoglycerate ⇌ 2-Phospho-D-glycerate  (cytosol)
   Genes: hay:C3V42_04415 or keb:GXN75_14215

2. 14-3-2-protein, EC 4.2.1.11
   2-Phospho-D-glycerate ⇌ H2O + Phosphoenolpyruvate  (cytosol)
   Genes: aseg:NCTC10977_00296

3. ATP:pyruvate 2-O-phosphotransferase, EC 2.7.1.40
   ADP + Phosphoenolpyruvate + H+ ⇌ ATP + Pyruvate  (cytosol)
   Genes: hhz:NCTC10839_01282

4. pyruvate dehydrogenase E1 component alpha subunit, EC 1.2.4.1, 2.2.1.6, 4.1.1.1
   Pyruvate + TPP + H+ → CO2 + 2-Hydroxyethyl-ThPP  (cytosol)
   Genes: hay:C3V42_00505 or hhz:NCTC10839_00364 or hay:C3V42_00500 or hhz:NCTC10839_00363 or hay:C3V42_01135

5. 2-(alpha-Hydroxyethyl)thiamine diphosphate:lipoamide, EC 1.2.4.1
   Lipoamide + 2-Hydroxyethyl-ThPP ⇌ TPP + S-Acetyldihydrolipoamide  (cytosol)
   Genes: hay:C3V42_01135

6. DIHYDLIPACETRANS-RXN, EC 2.3.1.12
   Acetyl-CoA + Dihydrolipoamide ⇌ CoA + S-Acetyldihydrolipoamide  (cytosol)
   Genes: hay:C3V42_01130

7. ATP:oxaloacetate carboxy-lyase (transphosphorylating), EC 4.1.1.49
   ATP + Oxaloacetate ⇌ ADP + CO2 + Phosphoenolpyruvate  (cytosol)
   Genes: hay:C3V42_05695

8. Enzyme N6-(Dihydrolipoyl)Lysine:Nad+ Oxidoreductase; Dihydrolipoyl Dehydrogenase, EC 1.8.1.4
   Dihydrolipoamide-E + NAD ⇌ Enzyme N6-(lipoyl)lysine + NADH + H+  (cytosol)
   Genes: spho:C3E99_02635 or hhz:NCTC10839_01703

9. 3-PGK, EC 2.7.2.3
   ATP + 3-Phosphoglycerate ⇌ ADP + 1,3-Bisphospho-D-glycerate  (cytosol)
   Genes: dsd:GD606_04755 or hay:C3V42_04840

10. 3-phosphoglyceraldehyde dehydrogenase, EC 1.2.1.12, 1.2.1.59
   NAD + Phosphate + Glyceraldehyde3-phosphate ⇌ NADH + H+ + 1,3-Bisphospho-D-glycerate  (cytosol)
   Genes: hia:H733_0736

11. Aldose 1-epimerase, EC 5.1.3.3
   D-Glucose ⇌ beta-D-Glucose  (cytosol)
   Genes: hay:C3V42_06860

12. Glucokinase, EC 2.7.1.1, 2.7.1.2
   ATP + beta-D-Glucose ⇌ ADP + H+ + beta-D-Glucose 6-phosphate  (cytosol)
   Genes: jag:GJA_2998

13. Glucose-6-Phosphate Isomerase, EC 5.1.3.15, 5.3.1.9
   D-glucose-6-phosphate ⇌ beta-D-Glucose 6-phosphate  (cytosol)
   Genes: hay:C3V42_08605 or xax:XACM_4168 or hit:NTHI1475

14. Glucose-6-Phosphate Isomerase, EC 5.3.1.9
   beta-D-Glucose 6-phosphate ⇌ D-fructose-6-phosphate  (cytosol)
   Genes: hit:NTHI1475

15. Phosphoglucomutase, EC 5.4.2.2, 5.4.2.5
   Glucose-1-phosphate ⇌ D-glucose-6-phosphate  (cytosol)
   Genes: salx:SALLE_v1c03860

16. Alpha-D-Glucose-1-Phosphate Phosphohydrolase, EC 3.1.3.10
   H2O + Glucose-1-phosphate → Phosphate + ALPHA-D-GLUCOSE  (cytosol)
   Genes: hay:C3V42_03105

17. ATP:alpha-D-glucose 6-phosphotransferase, EC 2.7.1.1, 2.7.1.2
   ATP + ALPHA-D-GLUCOSE ⇌ ADP + H+ + 6-O-phosphonato-alpha-D-glucopyranose  (cytosol)
   Genes: jag:GJA_2998

18. RXN-6182, EC 5.3.1.9
   6-O-phosphonato-alpha-D-glucopyranose ⇌ 6-O-phosphonato-beta-D-fructofuranose  (cytosol)
   Genes: hit:NTHI1475

19. 6-phosphofructokinase, EC 2.7.1.11
   6-O-phosphonato-beta-D-fructofuranose + ATP ⇌ 1,6-di-O-phosphonato-beta-D-fructofuranose + ADP + H+  (cytosol)
   Genes: hay:C3V42_06525

20. D-fructose 1,6-diphosphatase, EC 3.1.3.11
   H2O + 1,6-di-O-phosphonato-beta-D-fructofuranose ⇌ Phosphate + 6-O-phosphonato-beta-D-fructofuranose  (cytosol)
   Genes: hhz:NCTC10839_01226 or hay:C3V42_03950

21. 1,6-Diphosphofructose aldolase, EC 4.1.2.13
   1,6-di-O-phosphonato-beta-D-fructofuranose ⇌ Glycerone-phosphate + Glyceraldehyde3-phosphate  (cytosol)
   Genes: hay:C3V42_04845

22. Triosephosphate Isomerase, EC 5.3.1.1
   Glyceraldehyde3-phosphate ⇌ Glycerone-phosphate  (cytosol)
   Genes: hhz:NCTC10839_00469

23. Protein-N(pai)-phosphohistidine:sugar N(pai)-phosphotransferase, EC 2.7.1.69
   Protein N-pros-phosphohistidine + ALPHA-D-GLUCOSE ⇌ Protein histidine + 6-O-phosphonato-alpha-D-glucopyranose  (cytosol)
   Genes: hay:C3V42_07690

24. Protein-N(pai)-phosphohistidine:sugar N(pai)-phosphotransferase, EC 2.7.1.69
   Salicin + Protein N-pros-phosphohistidine ⇌ Salicin-6P + Protein histidine  (cytosol)
   Genes: hay:C3V42_07690

25. Protein-N(pai)-phosphohistidine:sugar N(pai)-phosphotransferase, EC 2.7.1.69
   Ursin + Protein N-pros-phosphohistidine ⇌ Arbutin-6P + Protein histidine  (cytosol)
   Genes: hay:C3V42_07690

Subsystem: Glycolysis / Gluconeogenesis